Fatty acid synthesis in Propionispora vibrioides DSM 13305
Subsystem of EMBL GEMs Propionispora vibrioides DSM 13305, a genome-scale metabolic model of Propionispora vibrioides DSM 13305. It holds 4 reactions and 2 genes.
The model file names no subsystems; reactions are grouped by the subsystem or pathway that their identifiers have in BiGG, VMH, KEGG or MetaCyc, so a group may be only a fragment of its pathway.

1. Fatty acid biosynthesis (n-C20:0) (FASC200ACP)
   3 H+ + Malonyl-[acyl-carrier protein] + 2 NADPH + Octadecanoyl-ACP (n-C18:0ACP) -> Acyl carrier protein + CO2 + H2O + 2 NADP+ + Eicosanoyl-ACP (n-C20:0)  (cytosol)

2. B-ketoacyl synthetase (octadecanoate) (KAS13), EC 2.3.1.41
   Acetyl-CoA + 23 H+ + 8 Malonyl-CoA + 16 NADPH -> 8 CO2 + 9 CoA + 7 H2O + 16 NADP+ + Octadecanoate (n-C18:0)  (cytosol)
   Genes: WP_091744021.1 and WP_091744232.1

3. B-ketoacyl synthetase (n-C18:1) (KAS17)
   Acetyl-CoA + 22 H+ + 8 Malonyl-CoA + 15 NADPH -> 8 CO2 + 9 CoA + 7 H2O + 15 NADP+ + Octadecenoate (n-C18:1)  (cytosol)
   Genes: WP_091744021.1 and WP_091744232.1

4. B-ketoacyl synthetase (n-C16:1) (KAS7)
   Acetyl-CoA + 19 H+ + 7 Malonyl-CoA + 13 NADPH -> 7 CO2 + 8 CoA + 6 H2O + Hexadecenoate (n-C16:1) + 13 NADP+  (cytosol)
   Genes: WP_091744021.1 and WP_091744232.1

Genes: WP_091744021.1, WP_091744232.1